MapMan bin: Cellular respiration > oxidative phosphorylation > cytochrome c reductase complex > Rieske iron-sulphur component UCR1
Species: Brachypodium distachyon
Database: MapMan bin assignment (PLAZA 5.0)
Identifier: 2.4.3.4
Parent bin: Cellular respiration > oxidative phosphorylation > cytochrome c reductase complex

Genes assigned to this bin (2):
- LOC100835132 (cytochrome b-c1 complex subunit Rieske, mitochondrial)
- LOC100843417 (cytochrome b-c1 complex subunit Rieske, mitochondrial)
